Organism: Camelus dromedarius. Proteins placed by automatic annotation (unreviewed entries).

Other members. Genes: Cadr_000027727 (A0A5N4CB82), Cadr_000022786 (A0A5N4CGZ3), Cadr_000024898 (A0A5N4CPW9), Cadr_000020351 (A0A5N4CYK3), Cadr_000011501 (A0A5N4DR75), Cadr_000005221 (A0A5N4E4D3)

Pathway: protein sumoylation (protein modification) in Camelus dromedarius.
